Pathway: Butanoate metabolism - Tsuneonella dongtanensis
KEGG pathway ado00650
Organism: Tsuneonella dongtanensis (Prokaryotes > Bacteria > Alphaproteobacteria > Tsuneonella)
Genes are placed on KEGG's reference pathway by orthology. The organism may not use every step.
Class: Metabolism > Carbohydrate metabolism

Ketone body biosynthesis, acetyl-CoA => acetoacetate/3-hydroxybutyrate/acetone (module M00088, partly present):
1) Acetyl-CoA <=> Acetoacetyl-CoA. 2 Acetyl-CoA <=> CoA + Acetoacetyl-CoA (R00238, EC 2.3.1.16, 2.3.1.9). Catalysed by acetyl-CoA C-acetyltransferase: A6F68_00321, fadA_1 (A6F68_00329), A6F68_02502, fadA_3 (A6F68_01724), bktB (A6F68_01725), thlA (A6F68_02250), fadA_2 (A6F68_00909), pcaF (A6F68_02837).
2) Acetoacetyl-CoA + Acetyl-CoA => (S)-3-Hydroxy-3-methylglutaryl-CoA. Reaction R01978. No gene is listed for this step.
3) (S)-3-Hydroxy-3-methylglutaryl-CoA => Acetoacetate + Acetyl-CoA. (S)-3-Hydroxy-3-methylglutaryl-CoA <=> Acetyl-CoA + Acetoacetate (R01360, EC 4.1.3.4). Catalysed by hydroxymethylglutaryl-CoA lyase: yngG (A6F68_02629).
4) Acetoacetate <=> (R)-3-Hydroxybutanoate. (R)-3-Hydroxybutanoate + NAD+ <=> Acetoacetate + NADH + H+ (R01361, EC 1.1.1.30). Catalysed by 3-hydroxybutyrate dehydrogenase: bdhA_2 (A6F68_01954), bdhA_1 (A6F68_00111).
5) From the product of step 3: Acetoacetate => Acetone. Reaction R01366. No gene is listed for this step.

Further reactions:
- Succinate semialdehyde => Succinate. Succinate semialdehyde + NAD+ + H2O <=> Succinate + NADH + H+ (R00713, EC 1.2.1.16). Catalysed by succinate-semialdehyde dehydrogenase / glutarate-semialdehyde dehydrogenase: araE (A6F68_00165).
- Succinate semialdehyde => Succinate. Succinate semialdehyde + NADP+ + H2O <=> Succinate + NADPH + H+ (R00714, EC 1.2.1.16, 1.2.1.79). Catalysed by succinate-semialdehyde dehydrogenase / glutarate-semialdehyde dehydrogenase: araE.
- Acetoacetate <=> Acetoacetyl-CoA. Succinyl-CoA + Acetoacetate <=> Succinate + Acetoacetyl-CoA (R00410, EC 2.8.3.5). Catalysed by 3-oxoacid CoA-transferase subunit A: scoA_1 (A6F68_00193), scoA_2 (A6F68_01074); 3-oxoacid CoA-transferase subunit B: scoB_1 (A6F68_00195), scoB_2 (A6F68_01075).
- Succinate <=> Fumarate. Quinone + Succinate <=> Hydroquinone + Fumarate (R02164, EC 1.3.5.1). Catalysed by succinate dehydrogenase flavoprotein subunit: sdhA (A6F68_01943); succinate dehydrogenase iron-sulfur subunit: sdhB (A6F68_02269); succinate dehydrogenase cytochrome b subunit: sdhC (A6F68_01941); succinate dehydrogenase membrane anchor subunit: A6F68_01942.
- Pyruvate => (S)-2-Acetolactate. (S)-2-Acetolactate + CO2 <=> 2 Pyruvate (R00226, EC 2.2.1.6). Catalysed by acetolactate synthase I/II/III large subunit: ilvX (A6F68_02506), ilvB (A6F68_02098), alsS (A6F68_01807); acetolactate synthase I/III small subunit: ilvH (A6F68_02097).
- Pyruvate => Acetyl-CoA. 2 Reduced ferredoxin + Acetyl-CoA + CO2 + 2 H+ <=> 2 Oxidized ferredoxin + Pyruvate + CoA (R01196, EC 1.2.7.11). Catalysed by 2-oxoglutarate/2-oxoacid ferredoxin oxidoreductase subunit alpha: korA (A6F68_01961); 2-oxoglutarate/2-oxoacid ferredoxin oxidoreductase subunit beta: korB (A6F68_01962).
- Crotonoyl-CoA <=> (S)-3-Hydroxybutanoyl-CoA. (S)-3-Hydroxybutanoyl-CoA <=> Crotonoyl-CoA + H2O (R03026, EC 4.2.1.17). Catalysed by enoyl-CoA hydratase: echA8_3 (A6F68_02808).
- (S)-3-Hydroxybutanoyl-CoA <=> Acetoacetyl-CoA. (S)-3-Hydroxybutanoyl-CoA + NAD+ <=> Acetoacetyl-CoA + NADH + H+ (R01975, EC 1.1.1.35). Catalysed by 3-hydroxyacyl-CoA dehydrogenase: fadB (A6F68_02501).
- (S)-3-Hydroxybutanoyl-CoA <=> Acetoacetyl-CoA. (S)-3-Hydroxybutanoyl-CoA + NADP+ <=> Acetoacetyl-CoA + NADPH + H+ (R01976, EC 1.1.1.157). Catalysed by 3-hydroxybutyryl-CoA dehydrogenase: mmgB (A6F68_00224).
- (R)-3-Hydroxybutanoyl-CoA <=> Acetoacetyl-CoA. (R)-3-Hydroxybutanoyl-CoA + NADP+ <=> Acetoacetyl-CoA + NADPH + H+ (R01977, EC 1.1.1.36). Catalysed by acetoacetyl-CoA reductase: phbB_1 (A6F68_00349).
- (R)-3-Hydroxybutanoyl-CoA <=> Poly-beta-hydroxybutyrate. n (R)-3-Hydroxybutanoyl-CoA <=> Poly-beta-hydroxybutyrate + n CoA (R04254, EC 2.3.1.304). Catalysed by poly[(R)-3-hydroxyalkanoate] polymerase subunit PhaC: phbC_1 (A6F68_01218), phbC_2 (A6F68_02008).
- Poly-beta-hydroxybutyrate <=> (R)-3-((R)-3-Hydroxybutanoyloxy)butanoate. Poly-beta-hydroxybutyrate + H2O <=> Poly[(R)-3-hydroxybutanoate]x + (R)-3-((R)-3-Hydroxybutanoyloxy)butanoate (R05118, EC 3.1.1.75). Catalysed by poly(3-hydroxybutyrate) depolymerase: A6F68_00327.
- Maleic acid <=> Fumarate (R01087, EC 5.2.1.1). Catalysed by maleate isomerase: maiA (A6F68_02581).
